Folate biosynthesis - Agrobacterium sp. 33MFTa1.1
KEGG pathway agt00790
Organism: Agrobacterium sp. 33MFTa1.1 (Prokaryotes > Bacteria > Alphaproteobacteria > Agrobacterium)
The steps and any description are KEGG's general ones. This genome's genes are matched to them by orthology.
Class: Metabolism > Metabolism of cofactors and vitamins

[PreQ1 biosynthesis, GTP => 7-Aminomethyl-7-deazaguanine (module M00988, complete in this genome)]
Step 1: GTP => Formamidopyrimidine nucleoside triphosphate. GTP + H2O <=> Formamidopyrimidine nucleoside triphosphate (R00428, EC 3.5.4.16). Catalysed by GTP cyclohydrolase IA: folE (EYD00_06810).
Step 2: Formamidopyrimidine nucleoside triphosphate => 2,5-Diaminopyrimidine nucleoside triphosphate. Formamidopyrimidine nucleoside triphosphate + H2O <=> 2,5-Diaminopyrimidine nucleoside triphosphate + Formate (R05046, EC 3.5.4.16). Catalysed by GTP cyclohydrolase IA: folE.
Step 3: 2,5-Diaminopyrimidine nucleoside triphosphate <=> 2,5-Diamino-6-(5'-triphosphoryl-3',4'-trihydroxy-2'-oxopentyl)-amino-4-oxopyrimidine (R05048, EC 3.5.4.16). Catalysed by GTP cyclohydrolase IA: folE.
Step 4: 2,5-Diamino-6-(5'-triphosphoryl-3',4'-trihydroxy-2'-oxopentyl)-amino-4-oxopyrimidine => 7,8-Dihydroneopterin 3'-triphosphate. 7,8-Dihydroneopterin 3'-triphosphate + H2O <=> 2,5-Diamino-6-(5'-triphosphoryl-3',4'-trihydroxy-2'-oxopentyl)-amino-4-oxopyrimidine (R04639, EC 3.5.4.16). Catalysed by GTP cyclohydrolase IA: folE.
Step 5: 7,8-Dihydroneopterin 3'-triphosphate => 6-Carboxy-5,6,7,8-tetrahydropterin. 7,8-Dihydroneopterin 3'-triphosphate + H2O <=> 6-Carboxy-5,6,7,8-tetrahydropterin + Acetaldehyde + Triphosphate (R09959, EC 4.1.2.50). Catalysed by 6-pyruvoyltetrahydropterin/6-carboxytetrahydropterin synthase: queD (EYD00_21055).
Step 6: 6-Carboxy-5,6,7,8-tetrahydropterin => 7-Carboxy-7-carbaguanine. 6-Carboxy-5,6,7,8-tetrahydropterin <=> 7-Carboxy-7-carbaguanine + Ammonia (R10002, EC 4.3.99.3). Catalysed by 7-carboxy-7-deazaguanine synthase: queE (EYD00_21060).
Step 7: 7-Carboxy-7-carbaguanine => 7-Cyano-7-carbaguanine. 2 ATP + Ammonia + 7-Carboxy-7-carbaguanine <=> 2 AMP + 2 Diphosphate + 7-Cyano-7-carbaguanine (R09978, EC 6.3.4.20). Catalysed by 7-cyano-7-deazaguanine synthase: queC (EYD00_21050).
Step 8: 7-Cyano-7-carbaguanine => 7-Aminomethyl-7-carbaguanine. 7-Aminomethyl-7-carbaguanine + 2 NADP+ <=> 7-Cyano-7-carbaguanine + 2 NADPH + 2 H+ (R07605, EC 1.7.1.13). Catalysed by 7-cyano-7-deazaguanine reductase: queF (EYD00_09445).

[Molybdenum cofactor biosynthesis, GTP => molybdenum cofactor (module M00880, complete in this genome)]
Step 1: GTP => (8S)-3',8-Cyclo-7,8-dihydroguanosine 5'-triphosphate. GTP + S-Adenosyl-L-methionine + Reduced acceptor <=> (8S)-3',8-Cyclo-7,8-dihydroguanosine 5'-triphosphate + 5'-Deoxyadenosine + L-Methionine + Acceptor (R09394, EC 4.1.99.22). Catalysed by GTP 3',8-cyclase: moaA (EYD00_06525).
Step 2: (8S)-3',8-Cyclo-7,8-dihydroguanosine 5'-triphosphate => Precursor Z. (8S)-3',8-Cyclo-7,8-dihydroguanosine 5'-triphosphate + H2O <=> Precursor Z + Diphosphate (R11372, EC 4.6.1.17). Catalysed by cyclic pyranopterin monophosphate synthase: moaC (EYD00_06495).
Step 3: Precursor Z => Molybdopterin. Precursor Z + 2 Thiocarboxy-[sulfur-carrier protein] <=> Molybdopterin + 2 Sulfur-carrier protein (R09395, EC 2.8.1.12). Catalysed by molybdopterin synthase catalytic subunit: EYD00_03935.
Step 4: Molybdopterin => Adenylated molybdopterin. ATP + Molybdopterin <=> Diphosphate + Adenylated molybdopterin (R09726, EC 2.7.7.75). Catalysed by molybdopterin adenylyltransferase: moaB (EYD00_01355).
Step 5: Adenylated molybdopterin => Molybdoenzyme molybdenum cofactor. Adenylated molybdopterin + Molybdate <=> Molybdoenzyme molybdenum cofactor + AMP + H2O (R09735, EC 2.10.1.1). Catalysed by molybdopterin molybdotransferase: EYD00_06500.

[Tetrahydrofolate biosynthesis, GTP => THF (module M00126, partly present)]
Step 1: GTP => Formamidopyrimidine nucleoside triphosphate. Reaction R00428 (folE), as in step 1 of module M00988.
Step 2: Formamidopyrimidine nucleoside triphosphate => 2,5-Diaminopyrimidine nucleoside triphosphate. Reaction R05046 (folE), as in step 2 of module M00988.
Step 3: 2,5-Diaminopyrimidine nucleoside triphosphate => 2,5-Diamino-6-(5'-triphosphoryl-3',4'-trihydroxy-2'-oxopentyl)-amino-4-oxopyrimidine. Reaction R05048 (folE), as in step 3 of module M00988.
Step 4: 2,5-Diamino-6-(5'-triphosphoryl-3',4'-trihydroxy-2'-oxopentyl)-amino-4-oxopyrimidine => 7,8-Dihydroneopterin 3'-triphosphate. Reaction R04639 (folE), as in step 4 of module M00988.
Step 5: 7,8-Dihydroneopterin 3'-triphosphate => Dihydroneopterin phosphate. Reaction R04638. No gene is listed for this step.
Step 6: Dihydroneopterin phosphate => 7,8-Dihydroneopterin. Reaction R04621. No gene is listed for this step.
Step 7: 7,8-Dihydroneopterin => 6-(Hydroxymethyl)-7,8-dihydropterin. 7,8-Dihydroneopterin <=> Glycolaldehyde + 6-(Hydroxymethyl)-7,8-dihydropterin (R03504, EC 4.1.2.25). Catalysed by 7,8-dihydroneopterin aldolase/epimerase/oxygenase: folB (EYD00_05000).
Step 8: 6-(Hydroxymethyl)-7,8-dihydropterin => 6-Hydroxymethyl-7,8-dihydropterin diphosphate. ATP + 6-(Hydroxymethyl)-7,8-dihydropterin <=> AMP + 6-Hydroxymethyl-7,8-dihydropterin diphosphate (R03503, EC 2.7.6.3). Catalysed by 2-amino-4-hydroxy-6-hydroxymethyldihydropteridine diphosphokinase: folK (EYD00_05005).
Step 9: From the product of step 7: 6-(Hydroxymethyl)-7,8-dihydropterin => Dihydropteroate. 6-(Hydroxymethyl)-7,8-dihydropterin + 4-Aminobenzoate <=> Dihydropteroate + H2O (R03066, EC 2.5.1.15). Catalysed by dihydropteroate synthase: folP (EYD00_04995).
Step 10: From the product of step 8: 6-Hydroxymethyl-7,8-dihydropterin diphosphate => Dihydropteroate. 6-Hydroxymethyl-7,8-dihydropterin diphosphate + 4-Aminobenzoate <=> Diphosphate + Dihydropteroate (R03067, EC 2.5.1.15). Catalysed by dihydropteroate synthase: folP.
Step 11: Dihydropteroate => Dihydrofolate. ATP + Dihydropteroate + L-Glutamate <=> ADP + Orthophosphate + Dihydrofolate (R02237, EC 6.3.2.12, 6.3.2.17). Catalysed by dihydrofolate synthase / folylpolyglutamate synthase: EYD00_12365.
Step 12: Dihydrofolate <=> Tetrahydrofolate. Tetrahydrofolate + NAD+ <=> Dihydrofolate + NADH + H+ (R00936, EC 1.5.1.3). Catalysed by dihydrofolate reductase: EYD00_08380. Alternatively: Tetrahydrofolate + NADP+ <=> Dihydrofolate + NADPH + H+ (R00939, EC 1.5.1.3). Catalysed by dihydrofolate reductase: EYD00_08380.

[Further reactions]
- GTP => 2,5-Diamino-6-(5-phospho-D-ribosylamino)pyrimidin-4(3H)-one. GTP + 4 H2O <=> Formate + 2,5-Diamino-6-(5-phospho-D-ribosylamino)pyrimidin-4(3H)-one + 2 Orthophosphate (R00425, EC 3.5.4.25). Catalysed by 3,4-dihydroxy 2-butanone 4-phosphate synthase / GTP cyclohydrolase II: ribB (EYD00_02000).
- 7,8-Dihydroneopterin 3'-triphosphate => 6-Pyruvoyltetrahydropterin. 7,8-Dihydroneopterin 3'-triphosphate <=> 6-Pyruvoyltetrahydropterin + Triphosphate (R04286, EC 4.2.3.12). Catalysed by 6-pyruvoyltetrahydropterin/6-carboxytetrahydropterin synthase: queD.
- 7,8-Dihydroneopterin => 7,8-Dihydroxanthopterin. 7,8-Dihydroneopterin + Oxygen <=> 7,8-Dihydroxanthopterin + Formate + Glycolaldehyde (R11037, EC 1.13.11.81). Catalysed by 7,8-dihydroneopterin aldolase/epimerase/oxygenase: folB.
- 7,8-Dihydroneopterin <=> 7,8-Dihydromonapterin (R11073, EC 5.1.99.8). Catalysed by 7,8-dihydroneopterin aldolase/epimerase/oxygenase: folB.
- Dihydrofolate <=> Folate. Dihydrofolate + NAD+ <=> Folate + NADH + H+ (R02235, EC 1.5.1.3). Catalysed by dihydrofolate reductase: EYD00_08380.
- Folate => Tetrahydrofolate. Tetrahydrofolate + 2 NAD+ <=> Folate + 2 NADH + 2 H+ (R00937, EC 1.5.1.3). Catalysed by dihydrofolate reductase: EYD00_08380.
- Tetrahydrofolate <=> THF-L-glutamate. ATP + Tetrahydrofolate + L-Glutamate <=> ADP + Orthophosphate + THF-L-glutamate (R00942, EC 6.3.2.17). Catalysed by dihydrofolate synthase / folylpolyglutamate synthase: EYD00_12365.
- Folate => Tetrahydrofolate. Tetrahydrofolate + 2 NADP+ <=> Folate + 2 NADPH + 2 H+ (R00940, EC 1.5.1.3). Catalysed by dihydrofolate reductase: EYD00_08380.
- Dihydrofolate <=> Folate. Dihydrofolate + NADP+ <=> Folate + NADPH + H+ (R02236, EC 1.5.1.3). Catalysed by dihydrofolate reductase: EYD00_08380.
- 4a-Hydroxytetrahydrobiopterin => Dihydrobiopterin. 4a-Hydroxytetrahydrobiopterin <=> Dihydrobiopterin + H2O (R04734, EC 4.2.1.96). Catalysed by 4a-hydroxytetrahydrobiopterin dehydratase: EYD00_11465.
- 7,8-Dihydrobiopterin => Tetrahydrobiopterin. Tetrahydrobiopterin + NADP+ <=> 7,8-Dihydrobiopterin + NADPH + H+ (R11765, EC 1.5.1.3). Catalysed by dihydrofolate reductase: EYD00_08380.
- Molybdoenzyme molybdenum cofactor => Guanylyl molybdenum cofactor. Molybdoenzyme molybdenum cofactor + GTP <=> Guanylyl molybdenum cofactor + Diphosphate (R11581, EC 2.7.7.77). Catalysed by molybdenum cofactor guanylyltransferase: mobA (EYD00_06540).
- Molybdoenzyme molybdenum cofactor => Cytidylyl molybdenum cofactor. Molybdoenzyme molybdenum cofactor + CTP <=> Cytidylyl molybdenum cofactor + Diphosphate (R11582, EC 2.7.7.76). Catalysed by molybdenum cofactor cytidylyltransferase: EYD00_17705.
- Chorismate => 4-Amino-4-deoxychorismate. Chorismate + L-Glutamine <=> 4-Amino-4-deoxychorismate + L-Glutamate (R01716, EC 2.6.1.85). Catalysed by para-aminobenzoate synthetase component I: EYD00_06435.
- 4-Amino-4-deoxychorismate => 4-Aminobenzoate. 4-Amino-4-deoxychorismate <=> 4-Aminobenzoate + Pyruvate (R05553, EC 4.1.3.38). Catalysed by 4-amino-4-deoxychorismate lyase: EYD00_17270.
- THF-polyglutamate <=> THF-polyglutamate. ATP + THF-polyglutamate(n) + L-Glutamate <=> ADP + Orthophosphate + THF-polyglutamate(n+1) (R04241, EC 6.3.2.17). Catalysed by dihydrofolate synthase / folylpolyglutamate synthase: EYD00_12365.

[Compounds on the reference map, across all species]
GTP; Tetrahydrofolate; 5-Phospho-alpha-D-ribose 1-diphosphate; 4-Hydroxybenzoate; Chorismate; Glycolaldehyde; Dihydrobiopterin; Tetrahydrobiopterin; Dihydrofolate; Folate; 4-Aminobenzoate; Sepiapterin; Dihydropteroate; 5,6,7,8-Tetrahydromethanopterin; 6-(Hydroxymethyl)-7,8-dihydropterin; 2,5-Diamino-6-(5-phospho-D-ribosylamino)pyrimidin-4(3H)-one; Pyrimidodiazepine; 7,8-Dihydrobiopterin; THF-polyglutamate; 6-Pyruvoyltetrahydropterin; 6-Lactoyl-5,6,7,8-tetrahydropterin; 6-Hydroxymethyl-7,8-dihydropterin diphosphate; 7,8-Dihydroneopterin; 7,8-Dihydroneopterin 3'-triphosphate; Formamidopyrimidine nucleoside triphosphate; 2,5-Diaminopyrimidine nucleoside triphosphate; Molybdopterin; Dihydroneopterin phosphate; Neopterin; 7,8-Dihydromethanopterin; 2,5-Diamino-6-(5'-triphosphoryl-3',4'-trihydroxy-2'-oxopentyl)-amino-4-oxopyrimidine; Biopterin; THF-L-glutamate; 4-Amino-4-deoxychorismate; 4a-Hydroxytetrahydrobiopterin; 7-Cyano-7-carbaguanine; 7-Aminomethyl-7-carbaguanine; Molybdoenzyme molybdenum cofactor; Precursor Z; Tetrahydrosarcinapterin; Adenylated molybdopterin; Guanylyl molybdenum cofactor; 6-Carboxy-5,6,7,8-tetrahydropterin; 7-Carboxy-7-carbaguanine; L-threo-Tetrahydrobiopterin; 4-(beta-D-Ribofuranosyl)aniline 5'-phosphate; N-[(7,8-Dihydropterin-6-yl)methyl]-4-(beta-D-ribofuranosyl)aniline 5'-phosphate; 7,8-Dihydroneopterin 2'-phosphate; 7,8-Dihydroneopterin 2',3'-cyclic phosphate; 5,6,7,8-Tetrahydromonapterin; 7,8-Dihydromonapterin; 7,8-Dihydroxanthopterin; 7,8-Dihydromonapterin 3'-triphosphate; 4-(beta-D-Ribofuranosyl)phenol 5'-phosphate; (8S)-3',8-Cyclo-7,8-dihydroguanosine 5'-triphosphate; Cytidylyl molybdenum cofactor; Thio-molybdenum cofactor; 6-(1'-Hydroxy-2'-oxopropyl)-tetrahydropterin

[Modules complete in this genome]
- Molybdenum cofactor biosynthesis, GTP => molybdenum cofactor (M00880)
- PreQ1 biosynthesis, GTP => 7-Aminomethyl-7-deazaguanine (M00988)

[Related pathways]
- Purine metabolism; Benzoate degradation; Phenylalanine, tyrosine and tryptophan biosynthesis; One carbon pool by folate; Methane metabolism
